GMP biosynthesis in Actinomyces ruminicola

Class: Purine metabolism. Proteins placed by automatic annotation (unreviewed entries).

Sub-pathway: GMP from XMP (L-Gln route)
Step 1 of 1: GMP synthase (glutamine-hydrolyzing) (EC 6.3.5.2). Genes: guaA (SAMN05216355_101503, A0A1H0A043)
  XMP + L-glutamine + ATP + H2O = GMP + L-glutamate + AMP + diphosphate + 2 H(+) [RHEA:11680]

Not placed at a step:
Other members. Genes: SAMN05216355_101502 (A0A1H0A026)
